Trehalose biosynthesis in Macleaya cordata

Class: Glycan biosynthesis. Proteins placed by automatic annotation (unreviewed entries).

Member: trehalose-phosphatase (EC 3.1.3.12). Genes: BVC80_1649g5 (A0A200PSQ0), BVC80_9079g88 (A0A200PUR6), BVC80_1477g2 (A0A200PYY6), BVC80_9001g5 (A0A200QLR3), BVC80_1815g7 (A0A200QVW2), BVC80_1727g10 (A0A200QXF3)
  alpha,alpha-trehalose 6-phosphate + H2O = alpha,alpha-trehalose + phosphate [RHEA:23420]
